# RNA processing > organelle machinery > RNA modification > C-to-U RNA editing > PPR-type RNA editing factor activities > RNA editing factor (MEF11)

Organism: Lotus japonicus
Source: MapMan bin assignment (MapMan store resource 543)

Genes assigned to this bin (1):
- lotjagi4g1v0273900

Identifier: 16.6.2.2.4.9
Parent bin: RNA processing > organelle machinery > RNA modification > C-to-U RNA editing > PPR-type RNA editing factor activities
